# Lipopolysaccharide biosynthesis - Paracoccus zhejiangensis
KEGG pathway pzh00540
Organism: Paracoccus zhejiangensis (Prokaryotes > Bacteria > Alphaproteobacteria > Paracoccus)
The steps and any description are KEGG's general ones. This genome's genes are matched to them by orthology.
Class: Metabolism > Glycan biosynthesis and metabolism

Lipopolysaccharide (LPS) is the major component of the outer membrane of Gram-negative bacteria consisting of three domains: a hydrophobic anchor called lipid A, a non-repeating core oligosaccharide (OS) and a repetitive glycan polymer called O-antigen or O-polysaccharide (O-PS). The enzymes for the biosynthesis of lipid A are well conserved among Gram-negative bacterial species. The core OS connecting lipid A with O-antigen is divided into inner and outer parts. Five core types, K-12 and R1-R4, are identified in Escherichia coli, with the common inner part composed of Kdo (ketodeoxyoctulosonic acid) and Hep (heptose) residues and the outer part made of various sugar residues. O-antigen is the most variable part used for serotyping of pathogenic Escherichia coli, where about 170 types are known. All three domains are involved in toxicity, pathogenicity, antimicrobial resistance and other activities.

## KDO2-lipid A biosynthesis, Raetz pathway, LpxL-LpxM type (module M00060, partly present)
1) UDP-N-acetyl-alpha-D-glucosamine => UDP-3-O-(3-hydroxytetradecanoyl)-N-acetylglucosamine. (3R)-3-Hydroxytetradecanoyl-[acyl-carrier protein] + UDP-N-acetyl-alpha-D-glucosamine <=> Acyl-carrier protein + UDP-3-O-(3-hydroxytetradecanoyl)-N-acetylglucosamine (R04567, EC 2.3.1.129). Catalysed by UDP-N-acetylglucosamine acyltransferase: CX676_05325.
2) UDP-3-O-(3-hydroxytetradecanoyl)-N-acetylglucosamine => UDP-3-O-(3-hydroxytetradecanoyl)-D-glucosamine. UDP-3-O-(3-hydroxytetradecanoyl)-N-acetylglucosamine + H2O <=> UDP-3-O-(3-hydroxytetradecanoyl)-D-glucosamine + Acetate (R04587, EC 3.5.1.108). Catalysed by UDP-3-O-[3-hydroxymyristoyl] N-acetylglucosamine deacetylase: CX676_09450.
3) UDP-3-O-(3-hydroxytetradecanoyl)-D-glucosamine => UDP-2,3-bis(3-hydroxytetradecanoyl)glucosamine. UDP-3-O-(3-hydroxytetradecanoyl)-D-glucosamine + (3R)-3-Hydroxytetradecanoyl-[acyl-carrier protein] <=> UDP-2,3-bis(3-hydroxytetradecanoyl)glucosamine + Acyl-carrier protein (R04550, EC 2.3.1.191). Catalysed by UDP-3-O-[3-hydroxymyristoyl] glucosamine N-acyltransferase: CX676_04200.
4) UDP-2,3-bis(3-hydroxytetradecanoyl)glucosamine => Lipid X. UDP-2,3-bis(3-hydroxytetradecanoyl)glucosamine + H2O <=> UMP + Lipid X (R04549, EC 3.6.1.54). Catalysed by UDP-2,3-diacylglucosamine hydrolase: CX676_05320.
5) UDP-2,3-bis(3-hydroxytetradecanoyl)glucosamine + Lipid X => Lipid A disaccharide. UDP-2,3-bis(3-hydroxytetradecanoyl)glucosamine + Lipid X <=> UDP + Lipid A disaccharide (R04606, EC 2.4.1.182). Catalysed by lipid-A-disaccharide synthase: lpxB (CX676_05315).
6) Lipid A disaccharide => 2,3,2'3'-Tetrakis(3-hydroxytetradecanoyl)-D-glucosaminyl-1,6-beta-D-glucosamine 1,4'-bisphosphate. ATP + Lipid A disaccharide <=> ADP + 2,3,2'3'-Tetrakis(3-hydroxytetradecanoyl)-D-glucosaminyl-1,6-beta-D-glucosamine 1,4'-bisphosphate (R04657, EC 2.7.1.130). Catalysed by tetraacyldisaccharide 4'-kinase: CX676_17080.
7) 2,3,2'3'-Tetrakis(3-hydroxytetradecanoyl)-D-glucosaminyl-1,6-beta-D-glucosamine 1,4'-bisphosphate => 3-Deoxy-D-manno-octulosonyl-lipid IV(A). 2,3,2'3'-Tetrakis(3-hydroxytetradecanoyl)-D-glucosaminyl-1,6-beta-D-glucosamine 1,4'-bisphosphate + CMP-3-deoxy-D-manno-octulosonate <=> 3-Deoxy-D-manno-octulosonyl-lipid IV(A) + CMP (R04658, EC 2.4.99.12). Catalysed by 3-deoxy-D-manno-octulosonic-acid transferase: CX676_15515, CX676_17085.
8) 3-Deoxy-D-manno-octulosonyl-lipid IV(A) => KDO2-lipid IVA. 3-Deoxy-D-manno-octulosonyl-lipid IV(A) + CMP-3-deoxy-D-manno-octulosonate <=> KDO2-lipid IVA + CMP (R05074, EC 2.4.99.13). Catalysed by 3-deoxy-D-manno-octulosonic-acid transferase: CX676_15515, CX676_17085.
9) KDO2-lipid IVA => Lauroyl-KDO2-lipid IV(A). Dodecanoyl-[acyl-carrier protein] + KDO2-lipid IVA <=> Lauroyl-KDO2-lipid IV(A) + Acyl-carrier protein (R05146, EC 2.3.1.241). Catalysed by Kdo2-lipid IVA lauroyltransferase/acyltransferase: CX676_02535.
10) Lauroyl-KDO2-lipid IV(A) => KDO2-lipid A. Reaction R05075. No gene is listed for this step.

## Further reactions
  Octadecanoyl-[acyl-carrier protein] + H. pylori KDO2-lipid IVA <=> Stearoyl-KDO2-lipid IVA + Acyl-carrier protein (R12193, EC 2.3.1.-). Catalysed by Kdo2-lipid IVA lauroyltransferase/acyltransferase: CX676_02535.
  3-Deoxy-D-manno-octulosonyl-lipid IV(A) + CMP-3-deoxy-D-manno-octulosonate <=> Di[3-deoxy-D-manno-octulosonyl]-lipid IV(A) + CMP (R06285, EC 2.4.99.13). Catalysed by 3-deoxy-D-manno-octulosonic-acid transferase: CX676_15515, CX676_17085.

## Compounds on the reference map, across all species
UDP-N-acetyl-alpha-D-glucosamine; Acyl-carrier protein; 3-Deoxy-D-manno-octulosonate; Octadecanoyl-[acyl-carrier protein]; CMP-3-deoxy-D-manno-octulosonate; UDP-2,3-bis(3-hydroxytetradecanoyl)glucosamine; UDP-3-O-(3-hydroxytetradecanoyl)-N-acetylglucosamine; Lipid X; 2,3,2'3'-Tetrakis(3-hydroxytetradecanoyl)-D-glucosaminyl-1,6-beta-D-glucosamine 1,4'-bisphosphate; Lipid A disaccharide; Dodecanoyl-[acyl-carrier protein]; Tetradecanoyl-[acp]; UDP-3-O-(3-hydroxytetradecanoyl)-D-glucosamine; 3-Deoxy-D-manno-octulosonyl-lipid IV(A); KDO2-lipid IVA; KDO2-lipid A; Lauroyl-KDO2-lipid IV(A); ADP-L-glycero-beta-D-manno-heptose; Undecaprenyl phosphate alpha-L-Ara4N; 4-O-Phospho-alpha-Kdo-(2->6)-lipid IVA; Lipid IIA; alpha-Kdo-(2->4)-alpha-Kdo-(2->6)-[4-P-L-Ara4N]-lipid A; (9Z)-Hexadec-9-enoyl-KDO2-lipid IV(A); KDO2-lipid A 1-diphosphate; PEtN-KDO2-lipid A; KDO2-lipid A 1-(2-aminoethyl diphosphate); KDO2-lipid A 1,4'-bis(2-aminoethyl diphosphate); Lipid IVB; Deacyl-lipid IVB; Deacyl-lipid IVA; H. pylori KDO2-lipid A; Palmitoleoyl-myristoyl-KDO2-lipid A; 3'-O-Deacylated KDO2-lipid A; C16-KDO2-lipid A; 1-Dephospho-KDO2-lipid A; 1-PEtN-KDO2-lipid A; 1-PEtN-KDO-lipid A; 4'-Dephosphorylated 1-PEtN-KDO-lipid A; H. pylori KDO-lipid A; Stearoyl-KDO2-lipid IVA; Lipid IIB; (S)-2-Hydroxymyristate-modified lipid A; H. pylori KDO2-lipid IVA

## Related pathways
  Amino sugar and nucleotide sugar metabolism; Biosynthesis of various nucleotide sugars
